# Aquihabitans sp. McL0605

Carbohydrate-active enzymes of this genome, by CAZy family (locus or protein name [GenBank protein]).
Taxonomy ID: 3415671
Lineage: cellular organisms; Bacteria; Bacillati; Actinomycetota; Acidimicrobiia; Acidimicrobiales; Iamiaceae; Aquihabitans; unclassified Aquihabitans
Glycoside Hydrolases (GH) in 36 proteins; GlycosylTransferases (GT) in 70 proteins; Carbohydrate Esterases (CE) in 3 proteins; Carbohydrate-Binding Modules (CBM) in 2 proteins

GH1 (5): ACPPVX_11585 [XSB93546.1]; ACPPVX_06495 (fragment) [XSB96896.1]; ACPPVX_01335 [XSB95901.1]; ACPPVX_09455 (fragment) [XSB97457.1]; ACPPVX_03295 [XSB96279.1]
GH2 (3): ACPPVX_16070 [XSB94413.1]; ACPPVX_06520 [XSB96901.1]; ACPPVX_18780 [XSB94935.1]
GH3 (2): ACPPVX_16215 [XSB94442.1]; ACPPVX_12570 [XSB93734.1]
GH5 (3): ACPPVX_02835 [XSB96190.1]; ACPPVX_18735 [XSB94926.1]; ACPPVX_21575 [XSB95467.1]
GH13 (3): ACPPVX_00295 [XSB95698.1]; ACPPVX_06200 [XSB96842.1]; ACPPVX_16975 (TreS) [XSB94588.1]
GH15 (1): ACPPVX_09165 [XSB97403.1]
GH16 (1): ACPPVX_14035 [XSB94015.1]
GH20 (1): ACPPVX_20365 [XSB95238.1]
GH36 (1): ACPPVX_20930 [XSB95342.1]
GH38 (1): ACPPVX_18340 [XSB94851.1]
GH43 (1): ACPPVX_17085 [XSB94609.1]
GH63 (1): ACPPVX_17830 [XSB94751.1]
GH77 (1): ACPPVX_20200 (MalQ) [XSB95206.1]
GH79 (1): ACPPVX_01270 [XSB95888.1]
GH130 (1): ACPPVX_09460 [XSB97458.1]
GH154 (1): ACPPVX_12040 [XSB93632.1]
GH178 (1): ACPPVX_14280 [XSB94062.1]
GH188 (1): ACPPVX_03540 [XSB96328.1]
GHnc (5): ACPPVX_03355 [XSB96291.1]; ACPPVX_04875 [XSB96585.1]; ACPPVX_00655 [XSB95769.1]; ACPPVX_06195 [XSB96841.1]; ACPPVX_19825 [XSB95135.1]
GT1 (3): ACPPVX_03045 (fragment) [XSB96232.1]; ACPPVX_09835 [XSB97532.1]; ACPPVX_03040 (PssD) (fragment) [XSB96231.1]
GT2 (21): ACPPVX_01590 [XSB95949.1]; ACPPVX_07145 [XSB97021.1]; ACPPVX_07120 [XSB97016.1]; ACPPVX_13005 [XSB93815.1]; ACPPVX_14110 [XSB94030.1]; ACPPVX_04065 [XSB97793.1]; ACPPVX_02870 [XSB96197.1]; ACPPVX_00920 [XSB95822.1]; ACPPVX_03985 [XSB96413.1]; ACPPVX_04250 [XSB96462.1]; ACPPVX_12980 [XSB93810.1]; ACPPVX_00905 [XSB95819.1]; ACPPVX_02905 [XSB96204.1]; ACPPVX_07330 [XSB97058.1]; ACPPVX_06635 [XSB96923.1]; ACPPVX_00945 [XSB95827.1]; ACPPVX_21220 [XSB95398.1]; ACPPVX_02695 [XSB96163.1]; ACPPVX_05520 [XSB96713.1]; ACPPVX_08095 [XSB97199.1]; ACPPVX_18485 (fragment) [XSB94880.1]
GT4 (28): ACPPVX_02925 [XSB96208.1]; ACPPVX_07970 [XSB97174.1]; ACPPVX_01595 [XSB95950.1]; ACPPVX_00455 [XSB95730.1]; ACPPVX_02565 [XSB96137.1]; ACPPVX_07405 (fragment) [XSB97072.1]; ACPPVX_21860 [XSB95523.1]; ACPPVX_07355 [XSB97062.1]; ACPPVX_07315 [XSB97055.1]; ACPPVX_07290 [XSB97050.1]; ACPPVX_18760 [XSB94931.1]; ACPPVX_02560 [XSB96136.1]; ACPPVX_18750 [XSB94929.1]; ACPPVX_02715 [XSB96167.1]; ACPPVX_02960 [XSB96215.1]; ACPPVX_00955 [XSB95829.1]; ACPPVX_21125 [XSB95379.1]; ACPPVX_07435 [XSB97078.1]; ACPPVX_07370 [XSB97065.1]; ACPPVX_07320 [XSB97056.1]; ACPPVX_02920 [XSB96207.1]; ACPPVX_07400 [XSB97071.1]; ACPPVX_07335 [XSB97059.1]; ACPPVX_05515 [XSB96712.1]; ACPPVX_14290 [XSB94064.1]; ACPPVX_02570 [XSB96138.1]; ACPPVX_02710 [XSB96166.1]; ACPPVX_02940 [XSB96211.1]
GT4+GT2 (1): ACPPVX_06595 [XSB96915.1]
GT20 (1): ACPPVX_13915 [XSB93991.1]
GT26 (1): ACPPVX_18755 [XSB94930.1]
GT28 (1): ACPPVX_21310 [XSB95416.1]
GT35 (1): ACPPVX_16965 (GlgP) [XSB94586.1]
GT51 (3): ACPPVX_20940 [XSB95344.1]; ACPPVX_11260 [XSB93484.1]; ACPPVX_11210 [XSB93475.1]
GT81 (1): ACPPVX_13985 (fragment) [XSB94005.1]
GT89 (1): ACPPVX_12300 [XSB93682.1]
GT119 (3): ACPPVX_11700 [XSB93566.1]; ACPPVX_21305 (FtsW) [XSB95415.1]; ACPPVX_19090 [XSB94994.1]
GTnc (4): ACPPVX_07325 [XSB97057.1]; ACPPVX_06610 [XSB96918.1]; ACPPVX_08820 [XSB97338.1]; ACPPVX_01585 [XSB95948.1]
CE4 (1): ACPPVX_05890 [XSB96782.1]
CE14 (2): ACPPVX_02115 [XSB96052.1]; ACPPVX_02470 (McA) [XSB96120.1]
CBM48+GH13 (2): ACPPVX_21810 [XSB95513.1]; ACPPVX_11555 (GlgB) [XSB93540.1]